L-tryptophan biosynthesis in Paxillus involutus ATCC 200175

Class: Amino-acid biosynthesis. Proteins placed by automatic annotation (unreviewed entries).

Sub-pathway: L-tryptophan from chorismate
Step 4 of 5: indole-3-glycerol-phosphate synthase (EC 4.1.1.48); phosphoribosylanthranilate isomerase (EC 5.3.1.24); anthranilate synthase (EC 4.1.3.27). Genes: PAXINDRAFT_133442 (A0A0C9SZ97)
  1-(2-carboxyphenylamino)-1-deoxy-D-ribulose 5-phosphate + H(+) = (1S,2R)-1-C-(indol-3-yl)glycerol 3-phosphate + CO2 + H2O [RHEA:23476]
  N-(5-phospho-beta-D-ribosyl)anthranilate = 1-(2-carboxyphenylamino)-1-deoxy-D-ribulose 5-phosphate [RHEA:21540]
  chorismate + L-glutamine = anthranilate + pyruvate + L-glutamate + H(+) [RHEA:21732]
Step 5 of 5: tryptophan synthase (EC 4.2.1.20). Genes: PAXINDRAFT_85986 (A0A0C9SRI8)
  (1S,2R)-1-C-(indol-3-yl)glycerol 3-phosphate + L-serine = D-glyceraldehyde 3-phosphate + L-tryptophan + H2O [RHEA:10532]
